# Exopolysaccharide biosynthesis - Aphanizomenon flos-aquae
KEGG pathway aflo00543
Organism: Aphanizomenon flos-aquae (Prokaryotes > Bacteria > Cyanobacteriota > Aphanizomenon)
Derived from the reference map by orthology, which does not show that the pathway is active here.
Only part of this genome's gene assignments is listed here.
Class: Metabolism > Glycan biosynthesis and metabolism

[Genes]
- cysE (HEQ12_09400): serine O-acetyltransferase [K00640; EC 2.3.1.30]
- cysE (HEQ12_13940): serine O-acetyltransferase [K00640; EC 2.3.1.30]
- HEQ12_07095: undecaprenyl/decaprenyl-phosphate alpha-N-acetylglucosaminyl 1-phosphate transferase [K02851; EC 2.7.8.33, 2.7.8.35]
- wcaF (HEQ12_01220): putative colanic acid biosynthesis acetyltransferase WcaF [K03818; EC 2.3.1.-]
